Protein translocation > chloroplast > inner envelope TIC translocation system > TOC-TIC interconnecting protein (Tic236)
Calamus simplicifolius, MapMan bin assignment (PLAZA 5.0)

Identifier: 23.1.3.7
Parent bin: Protein translocation > chloroplast > inner envelope TIC translocation system

Genes assigned to this bin (1):
- CALSI_Maker00009725
